Organism: Oryza sativa Kitaake
Source: MapMan bin assignment (PLAZA 5.0)

TRNA dihydrouridine synthase (4):
OsKitaake04g008100, OsKitaake04g061100, OsKitaake04g205800, OsKitaake06g280400

MapMan bin: RNA processing > RNA modification > dihydrouridylation
Identifier: 16.5.4
Parent bin: RNA processing > RNA modification
Child terms with annotated genes: RNA processing > RNA modification > dihydrouridylation > tRNA dihydrouridine synthase (4)
